UDP-alpha-D-xylose biosynthesis in Heliobacterium mobile

Class: Nucleotide-sugar biosynthesis. Proteins placed by automatic annotation (unreviewed entries).

Other members. Genes: GJ688_15555 (A0A6I3SN05)
